Protein biosynthesis > ribosome biogenesis > small ribosomal subunit (SSU) > SSU proteome > component RPSa
Capsicum annuum, MapMan bin assignment (PLAZA 5.0)

Identifier: 17.1.3.1.1
Parent bin: Protein biosynthesis > ribosome biogenesis > small ribosomal subunit (SSU) > SSU proteome

Genes assigned to this bin (2):
- CAN.G861.9
- CAN.G65.59
